Glycine biosynthesis in Nocardia aurantia

Class: Amino-acid biosynthesis. Proteins placed by automatic annotation (unreviewed entries).

Sub-pathway: glycine from L-serine
Step 1 of 1: glycine hydroxymethyltransferase (EC 2.1.2.1). Genes: glyA1 (NRB56_40940, A0A7K0DRV8), glyA (NRB56_56720, A0A7K0DYZ0)
  (6R)-5,10-methylene-5,6,7,8-tetrahydrofolate + glycine + H2O = (6S)-5,6,7,8-tetrahydrofolate + L-serine [RHEA:15481]
